Regulon: LOC101504910 targets
Species: Cicer arietinum
Database: PlantRegMap
Product: zinc finger CCCH domain-containing protein 15
Method: promoter scan with the factor's binding motif, no further support

Genes with the motif in their promoter (295):
atpF, LOC101488280, LOC101488341, LOC101488441, LOC101488470, LOC101488533, LOC101488689, LOC101488945, LOC101489053, LOC101489070, LOC101489150, LOC101489225, LOC101489432, LOC101489447, LOC101489502, LOC101489566, LOC101489580, LOC101489704, LOC101489864, LOC101490143, LOC101490289, LOC101490387, LOC101490512, LOC101490617, LOC101490641,
LOC101490676, LOC101491073, LOC101491245, LOC101491385, LOC101491390, LOC101491425, LOC101491441, LOC101491511, LOC101491742, LOC101491777, LOC101491864, LOC101491891, LOC101491970, LOC101492017, LOC101492061, LOC101492079, LOC101492260, LOC101492383, LOC101492480, LOC101492488, LOC101492495, LOC101492609, LOC101492880, LOC101493039, LOC101493048,
LOC101493102, LOC101493298, LOC101493341, LOC101493354, LOC101493555, LOC101493802, LOC101493851, LOC101494159, LOC101494399, LOC101494672, LOC101494844, LOC101495034, LOC101495095, LOC101495231, LOC101495293, LOC101495439, LOC101495522, LOC101495548, LOC101495618, LOC101495721, LOC101495807, LOC101495899, LOC101495988, LOC101496010, LOC101496105,
LOC101496147, LOC101496296, LOC101496555, LOC101496615, LOC101496670, LOC101496696, LOC101496799, LOC101496819, LOC101496872, LOC101496906, LOC101497178, LOC101497444, LOC101497507, LOC101497511, LOC101497713, LOC101497863, LOC101497882, LOC101497890, LOC101497949, LOC101497959, LOC101497998, LOC101498107, LOC101498177, LOC101498200, LOC101498299,
LOC101498371, LOC101498527, LOC101498541, LOC101498654, LOC101498670, LOC101498695, LOC101498759, LOC101498776, LOC101498782, LOC101498821, LOC101498852, LOC101498878, LOC101498916, LOC101498960, LOC101499029, LOC101499283, LOC101499514, LOC101499592, LOC101499615, LOC101499836, LOC101500085, LOC101500176, LOC101500244, LOC101500305, LOC101500368,
LOC101500495, LOC101500592, LOC101500710, LOC101500810, LOC101500824, LOC101500922, LOC101501086, LOC101501156, LOC101501187, LOC101501234, LOC101501479, LOC101501483, LOC101501657, LOC101501673, LOC101501808, LOC101501862, LOC101502046, LOC101502137, LOC101502172, LOC101502383, LOC101502631, LOC101502724, LOC101502815, LOC101502904, LOC101503405,
LOC101503513, LOC101503570, LOC101503602, LOC101503625, LOC101503666, LOC101503700, LOC101503814, LOC101503902, LOC101504128, LOC101504177, LOC101504251, LOC101504445, LOC101504526, LOC101504556, LOC101504623, LOC101504832, LOC101505032, LOC101505037, LOC101505195, LOC101505259, LOC101505783, LOC101505816, LOC101505866, LOC101505974, LOC101506017,
LOC101506052, LOC101506357, LOC101506384, LOC101506436, LOC101506454, LOC101506688, LOC101506742, LOC101506898, LOC101506968, LOC101507140, LOC101507288, LOC101507304, LOC101507436, LOC101507530, LOC101507556, LOC101507557, LOC101507589, LOC101507635, LOC101507638, LOC101507750, LOC101507767, LOC101507797, LOC101507858, LOC101507861, LOC101508051,
LOC101508201, LOC101508217, LOC101508291, LOC101508512, LOC101508525, LOC101508529, LOC101508599, LOC101508824, LOC101509004, LOC101509122, LOC101509255, LOC101509384, LOC101509441, LOC101509461, LOC101509530, LOC101509624, LOC101509669, LOC101509777, LOC101509857, LOC101510222, LOC101510374, LOC101510532, LOC101510620, LOC101510673, LOC101510674,
LOC101510685, LOC101510706, LOC101510776, LOC101510779, LOC101510869, LOC101510886, LOC101510936, LOC101511073, LOC101511089, LOC101511096, LOC101511222, LOC101511437, LOC101511605, LOC101511742, LOC101511869, LOC101511939, LOC101511992, LOC101512153, LOC101512191, LOC101512267, LOC101512590, LOC101512750, LOC101512888, LOC101513077, LOC101513515,
LOC101513620, LOC101513639, LOC101513805, LOC101513989, LOC101514125, LOC101514664, LOC101514796, LOC101515276, LOC101515312, LOC101515487, LOC101515648, LOC101515766, LOC101515788, LOC105851212, LOC105851370, LOC105851388, LOC105851437, LOC105851452, LOC105851552, LOC105851562, LOC105851591, LOC105851615, LOC105851641, LOC105851712, LOC105851748,
LOC105851769, LOC105852012, LOC105852014, LOC105852035, LOC105852065, LOC105852140, LOC105852213, LOC105852317, LOC105852411, LOC105852437, LOC105852591, LOC105852904, LOC105853092, rpl14, rps18, TRNAI-AAU, TRNAP-AGG, TRNAV-AAC, TRNAY-GUA, UGT84F2
